Organism: Acidipropionibacterium virtanenii. Proteins placed by automatic annotation (unreviewed entries).

Sub-pathway: dUMP from dCTP
Step 1 of 1: dCTP deaminase (dUMP-forming) (EC 3.5.4.30). Genes: dcd (JS278_01796, A0A344UUK7)
  dCTP + 2 H2O = dUMP + NH4(+) + diphosphate [RHEA:19205]

Sub-pathway: dUMP from dCTP (dUTP route)
Step 2 of 2: dUTP diphosphatase (EC 3.6.1.23). Genes: dut (JS278_01773, A0A344UUI4)
  dUTP + H2O = dUMP + diphosphate + H(+) [RHEA:10248]

Pathway: dUMP biosynthesis (pyrimidine metabolism) in Acidipropionibacterium virtanenii.
